Selenocysteinyl-tRNA(Sec) biosynthesis in Nonomuraea fuscirosea

Class: Aminoacyl-tRNA biosynthesis. Proteins placed by automatic annotation (unreviewed entries).

Sub-pathway: L-seryl-tRNA(Sec) from L-serine and tRNA(Sec)
Step 1 of 1: serine--tRNA ligase (EC 6.1.1.11). Genes: serS (B0I32_118109, A0A2T0MPL3)
  tRNA(Ser) + L-serine + ATP = L-seryl-tRNA(Ser) + AMP + diphosphate + H(+) [RHEA:12292]
  tRNA(Sec) + L-serine + ATP = L-seryl-tRNA(Sec) + AMP + diphosphate + H(+) [RHEA:42580]

Sub-pathway: selenocysteinyl-tRNA(Sec) from L-seryl-tRNA(Sec) (bacterial route)
Step 1 of 1: L-seryl-tRNA(Sec) selenium transferase (EC 2.9.1.1). Genes: selA (B0I32_118290, A0A2T0MPZ6)
  L-seryl-tRNA(Sec) + selenophosphate + H(+) = L-selenocysteinyl-tRNA(Sec) + phosphate [RHEA:22728]
